Chromatin organisation > DNA methylation > RNA-directed DNA methylation (RdDM) pathway > RNA polymerase-IV/V auxiliary factor (RDM4)
Capsicum annuum, MapMan bin assignment (PLAZA 5.0)

Identifier: 12.5.1.6
Parent bin: Chromatin organisation > DNA methylation > RNA-directed DNA methylation (RdDM) pathway

Genes assigned to this bin (1):
- CAN.G1095.29
